Alternate Carbon Metabolism in Methylovulum psychrotolerans HV10 M2
Subsystem of EMBL GEMs Methylovulum psychrotolerans HV10 M2, a genome-scale metabolic model of Methylovulum psychrotolerans HV10 M2. It holds 49 reactions and 35 genes.
The model file names no subsystems; reactions are grouped by the subsystem or pathway that their identifiers have in BiGG, VMH, KEGG or MetaCyc, so a group may be only a fragment of its pathway.

1. 3-(3-hydroxy-phenyl)propionate hydroxylase (3HPPPNH), EC 1.14.13.127
   3-(3-hydroxy-phenyl)propionate + H+ + NADH + O2 => 3-(2,3-Dihydroxyphenyl)propanoate + H2O + NAD+  (cytosol)

2. 2,3-dihydroxypheylpropionate 1,2-dioxygenase (HPPPNDO), EC 1.13.11.16
   3-(2,3-Dihydroxyphenyl)propanoate + O2 => H+ + 2-Hydroxy-6-oxonona-2,4-diene-1,9-dioate  (cytosol)

3. 2-hydroxy-6-ketonona-2,4-dienedioic acid hydrolase (HKNDDH), EC 3.7.1.14
   H2O + 2-Hydroxy-6-oxonona-2,4-diene-1,9-dioate => H+ + 2-Oxopent-4-enoate + Succinate  (cytosol)
   Genes: WP_088617857.1

4. 2-oxopent-4-enoate hydratase (OP4ENH), EC 4.2.1.80
   H2O + 2-Oxopent-4-enoate => 4-Hydroxy-2-oxopentanoate  (cytosol)

5. 4-hydroxy-2-oxopentanoate aldolase (HOPNTAL), EC 4.1.3.39
   4-Hydroxy-2-oxopentanoate => Acetaldehyde + Pyruvate  (cytosol)
   Genes: WP_088618630.1

6. Aldehyde dehydrogenase (acetaldehyde, NAD) (ALDD2x), EC 1.2.1.5
   Acetaldehyde + H2O + NAD+ => Acetate + 2 H+ + NADH  (cytosol)
   Genes: WP_088620109.1

7. Arabinose-5-phosphate isomerase (A5PISO), EC 5.3.1.13
   D-Ribulose 5-phosphate <=> D-Arabinose 5-phosphate  (cytosol)
   Genes: WP_088619942.1

8. Acetate-CoA ligase (ADP-forming) (ACCOAL), EC 6.2.1.13
   ATP + CoA + Propionate (n-C3:0) => ADP + Phosphate + Propanoyl-CoA  (cytosol)
   Genes: WP_088618323.1

9. Pyruvate synthase (POR3b)
   2-Oxobutanoate + CoA + Ferredoxin (oxidized form 4:2) <=> CO2 + H+ + Propanoyl-CoA + Ferredoxin (reduced form 4:2)  (cytosol)

10. 4-methyl-2-oxopentaoate dehydrogenase (ferredoxin) (VOR1b)
   4-Methyl-2-oxopentanoate + CoA + Ferredoxin (oxidized form 4:2) <=> CO2 + H+ + Isovaleryl-CoA + Ferredoxin (reduced form 4:2)  (cytosol)

11. 3-methyl-2-oxobutanoate dehydrogenase (ferredoxin) (VOR2b)
   3-Methyl-2-oxobutanoate + CoA + Ferredoxin (oxidized form 4:2) <=> CO2 + H+ + Isobutyryl-CoA + Ferredoxin (reduced form 4:2)  (cytosol)

12. N-acetylmuramate 6-phosphate hydrolase (ACM6PH), EC 4.2.1.126
   N-acetylmuramate 6-phosphate + H2O => N-Acetyl-D-glucosamine 6-phosphate + D-Lactate  (cytosol)

13. Alcohol dehydrogenase (glycerol) (ALCD19), EC 1.1.1.72
   D-Glyceraldehyde + H+ + NADH <=> Glycerol + NAD+  (cytosol)
   Genes: WP_088617704.1

14. Alcohol dehydrogenase (butanol) (ALCD4), EC 1.1.1, 1.1.1.-
   NAD+ + Butanol <=> Butanal + H+ + NADH  (cytosol)

15. L-fucose isomerase (ARABDI), EC 5.3.1.3
   D Arabinose <=> D-Ribulose  (cytosol)
   Genes: WP_088620768.1

16. 3,5-cyclic-nucleotide phosphodiesterase (CDGUNPD)
   H2O + Cyclic diguanosine monophosphate => H+ + 5-Phosphoguanylyl(3->5)guanosine  (cytosol)
   Genes: WP_088617725.1 or WP_088617733.1 or WP_088618493.1 or WP_088618719.1 or WP_088619428.1 or WP_088620406.1 or WP_088620922.1 or WP_088621426.1 or WP_088621639.1 or WP_088621683.1

17. Beta-fructofuranosidase (FFSD), EC 3.2.1.26
   H2O + Sucrose 6-phosphate => D-Fructose + D-Glucose 6-phosphate  (cytosol)

18. Hexokinase (D-fructose:ATP) (HEX7), EC 2.7.1.4
   ATP + D-Fructose => ADP + D-Fructose 6-phosphate + H+  (cytosol)
   Genes: WP_088619347.1

19. Phosphoglucomutase (PGMT), EC 5.4.2.5
   D-Glucose 1-phosphate <=> D-Glucose 6-phosphate  (cytosol)
   Genes: WP_088617966.1 or WP_088619352.1 or WP_088620026.1

20. Glycerol-3-phosphate dehydrogenase (NADP) (G3PD2), EC 1.1.1.94
   Glycerol 3-phosphate + NADP+ <=> Dihydroxyacetone phosphate + H+ + NADPH  (cytosol)
   Genes: WP_088618647.1

21. Alkaline phosphatase (ALKP), EC 3.1.3.2
   Dihydroxyacetone phosphate + H2O => Dihydroxyacetone + Phosphate  (cytosol)
   Genes: WP_088619723.1

22. Gluconokinase (GNK), EC 2.7.1.12
   ATP + D-Gluconate => 6-Phospho-D-gluconate + ADP + H+  (cytosol)

23. Hydroxypyruvate reductase (NADH) (HPYRRx), EC 1.1.1.81
   H+ + Hydroxypyruvate + NADH => (R)-Glycerate + NAD+  (cytosol)
   Genes: WP_088620679.1

24. Tartronate semialdehyde reductase (TRSARr), EC 1.1.1.60
   2-Hydroxy-3-oxopropanoate + H+ + NADH <=> (R)-Glycerate + NAD+  (cytosol)
   Genes: WP_088621056.1

25. Hydroxypyruvate reductase (NADPH) (HPYRRy), EC 1.1.1.81
   H+ + Hydroxypyruvate + NADPH => (R)-Glycerate + NADP+  (cytosol)
   Genes: WP_088620679.1

26. Ketoinositol reductase (INOSR)
   Myo-Inositol + NADP+ <=> H+ + NADPH + 2-Inosose  (cytosol)
   Genes: WP_088617896.1

27. B-galactosidase (LACZ), EC 3.2.1.23
   H2O + Lactose => D-Galactose + D-Glucose  (cytosol)
   Genes: WP_088621638.1

28. Galactokinase (GALKr), EC 2.7.1.6
   ATP + D-Galactose <=> ADP + Alpha-D-Galactose 1-phosphate + H+  (cytosol)

29. B-galactosidase (LACZpp), EC 3.2.1.23
   H2O + Lactose => D-Galactose + D-Glucose  (periplasm)
   Genes: WP_088621638.1

30. Lacaldehyde reductase (S-propane-1,2-diol forming) (LCARS), EC 1.1.1.77
   H+ + L-Lactaldehyde + NADH <=> (S)-Propane-1,2-diol + NAD+  (cytosol)
   Genes: WP_088620109.1

31. Malate decarboxylating oxidoreductase (decarboxylating) (MALDDH), EC 1.1.1.83
   D-Malate + NAD+ => CO2 + NADH + Pyruvate  (cytosol)

32. 2-methylcitrate dehydratase (MCITD), EC 4.2.1.79
   2-Methylcitrate => Cis-2-Methylaconitate + H2O  (cytosol)

33. 2-methylisocitrate dehydratase (MICITDr), EC 4.2.1.99
   Cis-2-Methylaconitate + H2O <=> Methylisocitrate  (cytosol)
   Genes: WP_088619110.1

34. Phosphoglycolate phosphatase (PGLYCP), EC 3.1.3.18
   2-Phosphoglycolate + H2O => Glycolate + Phosphate  (cytosol)
   Genes: WP_088619295.1 or WP_088619435.1

35. Phosphomannomutase (PMANM), EC 5.4.2.8
   D-Mannose 1-phosphate <=> D-Mannose 6-phosphate  (cytosol)
   Genes: WP_088620026.1

36. Mannose 6-phosphate phosphatase (MN6PP)
   H2O + D-Mannose 6-phosphate => D-Mannose + Phosphate  (cytosol)
   Genes: WP_088617536.1

37. Hexokinase (D-mannose:ATP) (HEX4), EC 2.7.1.7
   ATP + D-Mannose => ADP + H+ + D-Mannose 6-phosphate  (cytosol)

38. Phosphopentomutase (PPM), EC 5.4.2, 5.4.2.2, 5.4.2.7
   Alpha-D-Ribose 1-phosphate <=> Alpha-D-Ribose 5-phosphate  (cytosol)
   Genes: WP_088617558.1 or WP_088620026.1

39. UDPglucose 4-epimerase (UDPG4E), EC 5.1.3.2
   UDPglucose <=> UDPgalactose  (cytosol)
   Genes: WP_088618008.1 or WP_088618707.1

40. Uridine hydrolase (URIH), EC 3.2.2.3
   H2O + Uridine => D-Ribose + Uracil  (cytosol)

41. Amylomaltase (maltotriose) (AMALT1), EC 2.4.1.25
   Maltose + Maltotriose => D-Glucose + Maltotetraose  (cytosol)
   Genes: WP_088621483.1

42. Amylomaltase (maltotetraose) (AMALT2), EC 2.4.1.25
   Maltose + Maltotetraose => D-Glucose + Maltopentaose  (cytosol)
   Genes: WP_088621483.1

43. Amylomaltase (maltopentaose) (AMALT3), EC 2.4.1.25
   Maltose + Maltopentaose => D-Glucose + Maltohexaose  (cytosol)
   Genes: WP_088621483.1

44. Amylomaltase (maltohexaose) (AMALT4), EC 2.4.1.25
   Maltose + Maltohexaose => D-Glucose + Maltoheptaose  (cytosol)
   Genes: WP_088621483.1

45. Maltooligosyltrehalose synthase (maltoheptaose) (MOTS4)
   Maltoheptaose => Maltopentaosyltrehalose  (cytosol)

46. Maltooligosyltrehalose trehalohydrolase (maltopentaosyltrehalose) (MOTH4)
   H2O + Maltopentaosyltrehalose => Maltopentaose + Trehalose  (cytosol)

47. Maltooligosyltrehalose synthase (maltopentaose) (MOTS2)
   Maltopentaose => Maltotriosyltrehalose  (cytosol)

48. Maltooligosyltrehalose trehalohydrolase (maltotriosyltrehalose) (MOTH2)
   H2O + Maltotriosyltrehalose => Maltotriose + Trehalose  (cytosol)

49. Maltose trehalose isomerase (MTI), EC 5.4.99.16
   Trehalose <=> Maltose  (cytosol)

Genes: WP_088619942.1, WP_088618323.1, WP_088617704.1, WP_088620109.1, WP_088619723.1, WP_088621483.1, WP_088620768.1, WP_088617725.1, WP_088617733.1, WP_088618493.1, WP_088618719.1, WP_088619428.1, WP_088620406.1, WP_088620922.1, WP_088621426.1, WP_088621639.1, WP_088621683.1, WP_088618647.1, WP_088619347.1, WP_088617857.1, WP_088618630.1, WP_088620679.1, WP_088617896.1, WP_088621638.1, WP_088619110.1, WP_088617536.1, WP_088619295.1, WP_088619435.1, WP_088617966.1, WP_088619352.1, WP_088620026.1, WP_088617558.1, WP_088621056.1, WP_088618008.1, WP_088618707.1